A KEGG organism pathway
Organism: Providencia stuartii MRSN 2154 (Prokaryotes > Bacteria > Enterobacteria > Providencia)
Projected from a reference pathway through KEGG orthologs, so not all of it need apply to this organism.

Reactions
  di-trans,poly-cis-Undecaprenyl diphosphate => di-trans,poly-cis-Undecaprenyl phosphate. di-trans,poly-cis-Undecaprenyl diphosphate + H2O <=> di-trans,poly-cis-Undecaprenyl phosphate + Orthophosphate (R05627, EC 3.6.1.27). Catalysed by undecaprenyl-diphosphatase: S70_16390.
  UDP-N-acetyl-D-glucosamine + di-trans,poly-cis-Undecaprenyl phosphate => N-Acetyl-alpha-D-glucosaminyl-diphospho-ditrans,octacis-undecaprenol. UDP-N-acetyl-D-glucosamine + di-trans,poly-cis-Undecaprenyl phosphate <=> N-Acetyl-alpha-D-glucosaminyl-diphospho-ditrans,octacis-undecaprenol + UMP (R12859, EC 2.7.8.33). Catalysed by UDP-GlcNAc:undecaprenyl-phosphate/decaprenyl-phosphate GlcNAc-1-phosphate transferase: S70_11640.

This pathway is Teichoic acid biosynthesis - Providencia stuartii MRSN 2154.
KEGG pathway psi00552
Class: Metabolism > Glycan biosynthesis and metabolism
